Menaquinone biosynthesis in Corallococcus carmarthensis

Class: Quinol/quinone metabolism. Proteins placed by automatic annotation (unreviewed entries).

Sub-pathway: menaquinol from 1,4-dihydroxy-2-naphthoate
Step 1 of 2: 1,4-dihydroxy-2-naphthoate polyprenyltransferase (EC 2.5.1.74). Genes: menA (D7X32_16375, A0A3A8K3L3), menA (D7X32_07975, A0A3A8KU28)
  an all-trans-polyprenyl diphosphate + 1,4-dihydroxy-2-naphthoate + H(+) = a 2-demethylmenaquinol + CO2 + diphosphate [RHEA:26478]
Step 2 of 2: demethylmenaquinone methyltransferase (EC 2.1.1.163). Genes: ubiE (D7X32_07950, A0A3A8KBZ2)
  a 2-demethylmenaquinol + S-adenosyl-L-methionine = a menaquinol + S-adenosyl-L-homocysteine + H(+) [RHEA:42640]

Not placed at a step:
Member: o-succinylbenzoate synthase (EC 4.2.1.113). Genes: menC (D7X32_07980, A0A3A8KMT8)
  (1R,6R)-6-hydroxy-2-succinyl-cyclohexa-2,4-diene-1-carboxylate = 2-succinylbenzoate + H2O [RHEA:10196]
Member: o-succinylbenzoate--CoA ligase (EC 6.2.1.26). Genes: menE (D7X32_07985, A0A3A8KD77)
  2-succinylbenzoate + ATP + CoA = 2-succinylbenzoyl-CoA + AMP + diphosphate [RHEA:17009]
Member: 2-succinyl-5-enolpyruvyl-6-hydroxy-3-cyclohexene-1-carboxylic-acid synthase (EC 2.2.1.9). Genes: menD (D7X32_07965, A0A3A8KDA8)
  isochorismate + 2-oxoglutarate + H(+) = 5-enolpyruvoyl-6-hydroxy-2-succinyl-cyclohex-3-ene-1-carboxylate + CO2 [RHEA:25593]
Member: 2-succinyl-6-hydroxy-2,4-cyclohexadiene-1-carboxylate synthase (EC 4.2.99.20). Genes: menH (D7X32_07970, A0A3A8KBG0)
  5-enolpyruvoyl-6-hydroxy-2-succinyl-cyclohex-3-ene-1-carboxylate = (1R,6R)-6-hydroxy-2-succinyl-cyclohexa-2,4-diene-1-carboxylate + pyruvate [RHEA:25597]
Member: 1,4-dihydroxy-2-naphthoyl-CoA synthase (EC 4.1.3.36). Genes: menB (D7X32_11770, A0A3A8K9N1)
  2-succinylbenzoyl-CoA + H(+) = 1,4-dihydroxy-2-naphthoyl-CoA + H2O [RHEA:26562]
